Biosynthesis of 12-, 14- and 16-membered macrolides in Aeromicrobium phoceense
Subsystem of 2754045.3 (emmamglass/ProbioticsAndWomensHealth), a genome-scale metabolic model of Aeromicrobium phoceense. It holds 3 reactions and 1 gene.
The model file names no subsystems; reactions are grouped by the subsystem or pathway that their identifiers have in BiGG, VMH, KEGG or MetaCyc, so a group may be only a fragment of its pathway.

1. rxn04323 (rxn04323_c), EC 1.14.13.185
   YC-17 + NADPH + O2 + H+ -> Neomethymycin + H2O + NADP  (cytosol)
   Genes: ag:AAC68886

2. rxn04324 (rxn04324_c)
   NADPH + O2 + H+ + YC-17 -> Methymycin + H2O + NADP  (cytosol)
   Genes: ag:AAC68886

3. rxn04325 (rxn04325_c)
   Narbomycin + NADPH + O2 + H+ -> Pikromycin + H2O + NADP  (cytosol)
   Genes: ag:AAC68886